# D-Amino acid metabolism - Bacillus smithii
KEGG pathway bsm00470
Organism: Bacillus smithii (Prokaryotes > Bacteria > Bacilli > Bacillus)
Genes are placed on KEGG's reference pathway by orthology. The organism may not use every step.
Class: Metabolism > Metabolism of other amino acids

## Reactions
  D-Ornithine <=> 5-Amino-2-oxopentanoic acid. D-Ornithine + 2-Oxo acid <=> 5-Amino-2-oxopentanoic acid + D-Amino acid (R02459, EC 2.6.1.21). Catalysed by D-alanine transaminase: BSM4216_2941.
  D-Arginine <=> 5-Guanidino-2-oxopentanoate. D-Arginine + 2-Oxo acid <=> 5-Guanidino-2-oxopentanoate + D-Amino acid (R02924, EC 2.6.1.21). Catalysed by D-alanine transaminase: BSM4216_2941.
  L-Alanine <=> D-Alanine (R00401, EC 5.1.1.1). Catalysed by alanine racemase: BSM4216_3518.
  D-Alanine <=> Pyruvate. D-Alanine + 2-Oxoglutarate <=> Pyruvate + D-Glutamate (R01148, EC 2.6.1.21). Catalysed by D-alanine transaminase: BSM4216_2941.
  D-Alanine => D-Alanyl-D-alanine. ATP + 2 D-Alanine <=> ADP + Orthophosphate + D-Alanyl-D-alanine (R01150, EC 6.3.2.4). Catalysed by D-alanine-D-alanine ligase: BSM4216_3527.
  D-Alanine <=> Pyruvate. D-Amino acid + Pyruvate <=> 2-Oxo acid + D-Alanine (R01344, EC 2.6.1.21). Catalysed by D-alanine transaminase: BSM4216_2941.
  D-Glutamine => D-Glutamate. D-Glutamine + H2O <=> D-Glutamate + Ammonia (R01579, EC 3.5.1.2). Catalysed by glutaminase: BSM4216_1753; phosphoribosylformylglycinamidine synthase subunit PurQ / glutaminase: BSM4216_3428.
  D-Glutamate => UDP-N-acetylmuramoyl-L-alanyl-D-glutamate. ATP + UDP-N-acetylmuramoyl-L-alanine + D-Glutamate <=> ADP + Orthophosphate + UDP-N-acetylmuramoyl-L-alanyl-D-glutamate (R02783, EC 6.3.2.9). Catalysed by UDP-N-acetylmuramoylalanine--D-glutamate ligase: BSM4216_1486.
  N-Acetyl-D-glutamate <=> N-Acetyl-L-glutamate (R13097, EC 5.1.1.25). Catalysed by L-Ala-D/L-Glu epimerase / N-acetyl-D-glutamate racemase: BSM4216_0246.
  L-Glutamate <=> D-Glutamate (R00260, EC 5.1.1.3). Catalysed by glutamate racemase: BSM4216_2791.
  D-Phenylalanine <=> Phenylpyruvate. D-Phenylalanine + 2-Oxoglutarate <=> Phenylpyruvate + D-Glutamate (R01582, EC 2.6.1.21). Catalysed by D-alanine transaminase: BSM4216_2941.
  LL-2,6-Diaminoheptanedioate <=> meso-2,6-Diaminoheptanedioate (R02735, EC 5.1.1.7). Catalysed by diaminopimelate epimerase: BSM4216_2199.
  meso-2,6-Diaminoheptanedioate => L-Lysine. meso-2,6-Diaminoheptanedioate <=> L-Lysine + CO2 (R00451, EC 4.1.1.20). Catalysed by diaminopimelate decarboxylase: BSM4216_2415.
  D-Lysine => 6-Amino-2-oxohexanoate. D-Lysine + 2-Oxo acid <=> 6-Amino-2-oxohexanoate + D-Amino acid (R02851, EC 2.6.1.21). Catalysed by D-alanine transaminase: BSM4216_2941.
